MetaCyc:pyrimidine ribonucleotides interconversion in Adiantum capillus-veneris
Subsystem of Model Exported from COBRA Toolbox (emilpaulitz/PCM), a genome-scale metabolic model of Adiantum capillus-veneris. It holds 4 reactions and 3 genes.

1. ATP:UMP phosphotransferase (R00158), EC 2.7.4.14, 2.7.4.22
   Adenosine 5-triphosphate + Uridine 5-phosphate <-> Adenosine 5-diphosphate + Uridine diphosphate  (chloroplast)
   Genes: At3g18680
   Rhea 24400, 24401; KEGG R00158; MetaNetX MNXR188974

2. ATP:CMP phosphotransferase (R00512), EC 2.7.4.14, 2.7.4.25
   Adenosine 5-triphosphate + Cytidine 5-monophosphate <-> Adenosine 5-diphosphate + CDP  (chloroplast)
   Genes: A0A699GDF5
   Rhea 11600, 11601; KEGG R00512; MetaNetX MNXR190870
   Note: Imported from aragem model, gpr from Uniprot

3. ATP:CDP phosphotransferase (R00570), EC 2.7.4.6
   Adenosine 5-triphosphate + CDP -> Adenosine 5-diphosphate + Cytidine triphosphate  (chloroplast)
   Genes: LOC147449421 [GOP47_0010487]
   Rhea 25237, 25238; KEGG R00570; MetaNetX MNXR188503

4. ATP:UDP phosphotransferase (R00156), EC 2.7.4.6
   Adenosine 5-triphosphate + Uridine diphosphate -> Adenosine 5-diphosphate + Uridine triphosphate  (chloroplast)
   Genes: LOC147449421 [GOP47_0010487]
   Rhea 25098, 25099; KEGG R00156; MetaNetX MNXR188501